Guanine degradation in Pantoea alhagi

Class: Purine metabolism. Proteins placed by automatic annotation (unreviewed entries).

Sub-pathway: xanthine from guanine
Step 1 of 1: guanine deaminase (EC 3.5.4.3). Genes: B1H58_17770 (A0A1W6B9D9)
  guanine + H2O + H(+) = xanthine + NH4(+) [RHEA:14665]
